Mycetohabitans endofungorum B3

Carbohydrate-active enzymes of this genome, by CAZy family (locus or protein name [GenBank protein]).
Taxonomy ID: 417203
Lineage: cellular organisms; Bacteria; Pseudomonadati; Pseudomonadota; Betaproteobacteria; Burkholderiales; Burkholderiaceae; Mycetohabitans
Glycoside Hydrolases (GH) in 22 proteins; GlycosylTransferases (GT) in 42 proteins; Carbohydrate Esterases (CE) in 1 proteins; Carbohydrate-Binding Modules (CBM) in 5 proteins

GH2 (1): IHE27_03115 [WXK43965.1]
GH3 (1): IHE27_07340 (NagZ) [WXK44764.1]
GH15 (1): IHE27_13010 (fragment) [WXK45782.1]
GH18+CBM5 (1): IHE27_09515 [WXK45153.1]
GH23 (4): IHE27_11400 [WXK45490.1]; IHE27_14650 [WXK46081.1]; IHE27_12705 [WXK45727.1]; IHE27_09870 [WXK45216.1]
GH23+CBM50 (1): IHE27_07470 [WXK44784.1]
GH24 (1): IHE27_09840 [WXK45211.1]
GH102 (1): IHE27_05200 [WXK44360.1]
GH103 (1): IHE27_06985 (MltB) [WXK44695.1]
GH108 (5): IHE27_01760 [WXK43734.1]; IHE27_02245 [WXK43820.1]; IHE27_07840 [WXK44848.1]; IHE27_01805 (fragment) [WXK43743.1]; IHE27_01745 [WXK43733.1]
GH176 (1): IHE27_01460 [WXK43682.1]
GHnc (3): IHE27_13725 [WXK45914.1]; IHE27_03760 [WXK44091.1]; IHE27_09795 (MltG) [WXK45202.1]
GT2 (9): IHE27_01595 [WXK43709.1]; IHE27_12525 [WXK45694.1]; IHE27_08810 [WXK45022.1]; IHE27_12870 [WXK45757.1]; IHE27_12850 [WXK45753.1]; IHE27_12810 [WXK45745.1]; IHE27_12855 [WXK45754.1]; IHE27_04165 [WXK44166.1]; IHE27_13140 [WXK45808.1]
GT2+GT4 (1): IHE27_12530 [WXK45695.1]
GT4 (10): IHE27_04035 [WXK44141.1]; IHE27_04160 [WXK44165.1]; IHE27_10645 [WXK45354.1]; IHE27_14945 [WXK46136.1]; IHE27_10610 [WXK45347.1]; IHE27_07415 [WXK44774.1]; IHE27_14605 [WXK46072.1]; IHE27_00920 [WXK43591.1]; IHE27_09750 [WXK45194.1]; IHE27_04180 [WXK44169.1]
GT9 (5): IHE27_04155 [WXK44164.1]; IHE27_12795 (WaaC) [WXK45742.1]; IHE27_04140 [WXK44161.1]; IHE27_02030 (WaaC) [WXK43781.1]; IHE27_13160 (WaaF) [WXK45811.1]
GT19 (1): IHE27_09275 (LpxB) [WXK45110.1]
GT20 (3): IHE27_07405 (OtsA) [WXK44772.1]; IHE27_12570 (OtsA) [WXK45702.1]; IHE27_09755 (OtsA) [WXK45195.1]
GT21 (1): IHE27_02065 (HpnI) [WXK43786.1]
GT28 (1): IHE27_05330 (MurG) [WXK44381.1]
GT30 (1): IHE27_12785 (WaaA) [WXK45740.1]
GT51 (3): IHE27_09500 [WXK45150.1]; IHE27_04635 [WXK44250.1]; IHE27_10425 [WXK45314.1]
GT83 (1): IHE27_08825 [WXK45025.1]
GT104 (1): IHE27_07355 (EarP) [WXK44767.1]
GT119 (2): IHE27_05325 (FtsW) [WXK44380.1]; IHE27_14925 (RodA) [WXK46132.1]
GT121 (1): IHE27_12830 [WXK45749.1]
GTnc (1): IHE27_04150 [WXK44163.1]
CE11 (1): IHE27_05360 [WXK44387.1]
CBM5+GH46 (1): IHE27_08110 [WXK44894.1]
CBM50 (2): IHE27_11475 [WXK45502.1]; IHE27_08435 [WXK44951.1]